MapMan bin: Chromatin organisation > histone chaperone activities > CAF1 histone chaperone complex > component CAF1a/FAS1
Species: Physcomitrium patens
Database: MapMan bin assignment (PLAZA 5.0)
Identifier: 12.2.1.1
Parent bin: Chromatin organisation > histone chaperone activities > CAF1 histone chaperone complex

Genes assigned to this bin (1):
- LOC112279395 (chromatin assembly factor 1 subunit FSM)
